IMP biosynthesis via de novo pathway in Achromobacter animicus

Class: Purine metabolism. Proteins placed by automatic annotation (unreviewed entries).

Sub-pathway: IMP from 5-formamido-1-(5-phospho-D-ribosyl)imidazole-4-carboxamide
Step 1 of 1: IMP cyclohydrolase (EC 3.5.4.10); phosphoribosylaminoimidazolecarboxamide formyltransferase (EC 2.1.2.3). Genes: purH (LMG26690_02306, A0A6S7ALM4)
  IMP + H2O = 5-formamido-1-(5-phospho-D-ribosyl)imidazole-4-carboxamide [RHEA:18445]
  (6R)-10-formyltetrahydrofolate + 5-amino-1-(5-phospho-beta-D-ribosyl)imidazole-4-carboxamide = 5-formamido-1-(5-phospho-D-ribosyl)imidazole-4-carboxamide + (6S)-5,6,7,8-tetrahydrofolate [RHEA:22192]

Sub-pathway: N(1)-(5-phospho-D-ribosyl)glycinamide from 5-phospho-alpha-D-ribose 1-diphosphate
Step 1 of 2: amidophosphoribosyltransferase (EC 2.4.2.14). Genes: purF (LMG26690_00950, A0A6S6Z8Y3)
  5-phospho-beta-D-ribosylamine + L-glutamate + diphosphate = 5-phospho-alpha-D-ribose 1-diphosphate + L-glutamine + H2O [RHEA:14905]
Step 2 of 2: phosphoribosylamine--glycine ligase (EC 6.3.4.13). Genes: purD (LMG26690_04485, A0A6S7AE03)
  5-phospho-beta-D-ribosylamine + glycine + ATP = N(1)-(5-phospho-beta-D-ribosyl)glycinamide + ADP + phosphate + H(+) [RHEA:17453]

Sub-pathway: N(2)-formyl-N(1)-(5-phospho-D-ribosyl)glycinamide from N(1)-(5-phospho-D-ribosyl)glycinamide (10-formyl THF route)
Step 1 of 1: phosphoribosylglycinamide formyltransferase 1 (EC 2.1.2.2). Genes: purN (LMG26690_02563, A0A6S7AR07)
  N(1)-(5-phospho-beta-D-ribosyl)glycinamide + (6R)-10-formyltetrahydrofolate = N(2)-formyl-N(1)-(5-phospho-beta-D-ribosyl)glycinamide + (6S)-5,6,7,8-tetrahydrofolate + H(+) [RHEA:15053]

Sub-pathway: N(2)-formyl-N(1)-(5-phospho-D-ribosyl)glycinamide from N(1)-(5-phospho-D-ribosyl)glycinamide (formate route)
Step 1 of 1: phosphoribosylglycinamide formyltransferase 2 (EC 6.3.1.21). Genes: purT (LMG26690_00988, A0A6S7AGM6)
  N(1)-(5-phospho-beta-D-ribosyl)glycinamide + formate + ATP = N(2)-formyl-N(1)-(5-phospho-beta-D-ribosyl)glycinamide + ADP + phosphate + H(+) [RHEA:24829]

Sub-pathway: 5-amino-1-(5-phospho-D-ribosyl)imidazole from N(2)-formyl-N(1)-(5-phospho-D-ribosyl)glycinamide
Step 1 of 2: phosphoribosylformylglycinamidine synthase (EC 6.3.5.3). Genes: purL (LMG26690_00031, A0A6S7A1G4)
  N(2)-formyl-N(1)-(5-phospho-beta-D-ribosyl)glycinamide + L-glutamine + ATP + H2O = 2-formamido-N(1)-(5-O-phospho-beta-D-ribosyl)acetamidine + L-glutamate + ADP + phosphate + H(+) [RHEA:17129]
Step 2 of 2: phosphoribosylformylglycinamidine cyclo-ligase (EC 6.3.3.1). Genes: purM (LMG26690_02391, A0A6S6ZV30)
  2-formamido-N(1)-(5-O-phospho-beta-D-ribosyl)acetamidine + ATP = 5-amino-1-(5-phospho-beta-D-ribosyl)imidazole + ADP + phosphate + H(+) [RHEA:23032]

Sub-pathway: 5-amino-1-(5-phospho-D-ribosyl)imidazole-4-carboxylate from 5-amino-1-(5-phospho-D-ribosyl)imidazole (N5-CAIR route)
Step 1 of 2: 5-(carboxyamino)imidazole ribonucleotide synthase (EC 6.3.4.18). Genes: purK (LMG26690_05055, A0A6S7AT71)
  5-amino-1-(5-phospho-beta-D-ribosyl)imidazole + hydrogencarbonate + ATP = 5-carboxyamino-1-(5-phospho-D-ribosyl)imidazole + ADP + phosphate + 2 H(+) [RHEA:19317]
Step 2 of 2: 5-(carboxyamino)imidazole ribonucleotide mutase (EC 5.4.99.18). Genes: purE (LMG26690_05054, A0A6S7ALJ1)
  5-carboxyamino-1-(5-phospho-D-ribosyl)imidazole + H(+) = 5-amino-1-(5-phospho-D-ribosyl)imidazole-4-carboxylate [RHEA:13193]

Sub-pathway: 5-amino-1-(5-phospho-D-ribosyl)imidazole-4-carboxamide from 5-amino-1-(5-phospho-D-ribosyl)imidazole-4-carboxylate
Step 1 of 2: phosphoribosylaminoimidazolesuccinocarboxamide synthase (EC 6.3.2.6). Genes: purC (LMG26690_05051, A0A6S7AJR4)
  5-amino-1-(5-phospho-D-ribosyl)imidazole-4-carboxylate + L-aspartate + ATP = (2S)-2-[5-amino-1-(5-phospho-beta-D-ribosyl)imidazole-4-carboxamido]succinate + ADP + phosphate + 2 H(+) [RHEA:22628]
Step 2 of 2: adenylosuccinate lyase (EC 4.3.2.2). Genes: purB (LMG26690_03886, A0A6S7AI76)
  N(6)-(1,2-dicarboxyethyl)-AMP = fumarate + AMP [RHEA:16853]
  (2S)-2-[5-amino-1-(5-phospho-beta-D-ribosyl)imidazole-4-carboxamido]succinate = 5-amino-1-(5-phospho-beta-D-ribosyl)imidazole-4-carboxamide + fumarate [RHEA:23920]

Sub-pathway: formate from 10-formyl-5,6,7,8-tetrahydrofolate
Step 1 of 1: formyltetrahydrofolate deformylase (EC 3.5.1.10). Genes: purU (LMG26690_02375, A0A6S6ZUW1)
  (6R)-10-formyltetrahydrofolate + H2O = (6S)-5,6,7,8-tetrahydrofolate + formate + H(+) [RHEA:19833]
